Moraxella bovis SAM109246
=========================

Carbohydrate-active enzymes of this genome, by CAZy family (locus or protein name [GenBank protein]).
Taxonomy ID: 476
Lineage: cellular organisms; Bacteria; Pseudomonadati; Pseudomonadota; Gammaproteobacteria; Moraxellales; Moraxellaceae; Moraxella
Glycoside Hydrolases (GH) in 8 proteins; GlycosylTransferases (GT) in 18 proteins; Carbohydrate Esterases (CE) in 1 proteins; Carbohydrate-Binding Modules (CBM) in 5 proteins

GH3
  LP096_05085 (NagZ) [UZA64461.1]
GH23
  LP096_05595 [UZA64552.1]
  LP096_07915 [UZA62485.1]
  LP096_05300 [UZA64497.1]
GH23+CBM50+CBM50+CBM50+CBM50+CBM50+CBM50
  LP096_06670 [UZA64739.1]
GH103
  LP096_11450 [UZA63116.1]
  LP096_02145 [UZA63932.1]
GHnc
  LP096_14045 [UZA64954.1]
GT2
  LP096_10000 [UZA62858.1]
GT2+GT2
  LP096_03595 [UZA64193.1]
  LP096_10015 [UZA62861.1]
GT4
  LP096_03570 [UZA64188.1]
  LP096_03585 [UZA64191.1]
  LP096_04745 [UZA64400.1]
GT19
  LP096_13610 [UZA63502.1]
GT25
  LP096_03590 [UZA64192.1]
  LP096_03580 [UZA64190.1]
GT28
  LP096_07375 (MurG) [UZA62383.1]
GT30
  LP096_06890 [UZA64775.1]
GT32
  LP096_03575 [UZA64189.1]
GT51
  LP096_13735 [UZA63522.1]
  LP096_05580 (MrcB) [UZA64549.1]
  LP096_01445 (MtgA) [UZA64785.1]
GT107+GT107
  LP096_09820 [UZA62824.1]
GT119
  LP096_09025 [UZA62680.1]
  LP096_04930 (RodA) [UZA64435.1]
CE11
  LP096_08700 (LpxC) [UZA64847.1]
CBM50
  LP096_10795 [UZA62999.1]
  LP096_12230 (LysM) [UZA63263.1]
  LP096_03645 [UZA64200.1]
  LP096_07655 [UZA62437.1]